# Phosphotransferase system (PTS) - Mycoplasmopsis pullorum
KEGG pathway mpul02060
Organism: Mycoplasmopsis pullorum (Prokaryotes > Bacteria > Mycoplasmatota > Mycoplasmopsis)
Genes are placed on KEGG's reference pathway by orthology. The organism may not use every step.
Only part of this genome's gene assignments is listed here.
Class: Environmental Information Processing > Membrane transport

Interactions and regulation (reference wiring, genes placed by orthology)
* Key: -> activation, -| inhibition, => induced expression, =| repressed expression, --- binding, -+- dissociation, ..> indirect effect, -/- lost interaction, ... state change.
* D-Glucose is linked to BLA55_01065 [crr]/BLA55_02370 [crr] (relation type not given)
* BLA55_01065 [crr]/BLA55_02370 [crr] is linked to D-Glucose 6-phosphate (relation type not given)
* Maltose/D-Glucose is linked to the complex of BLA55_01685 [malX] + BLA55_01065 [crr]/BLA55_02370 [crr] (relation type not given)
* The complex of BLA55_01685 [malX] + BLA55_01065 [crr]/BLA55_02370 [crr] is linked to Maltose 6'-phosphate/D-Glucose 6-phosphate (relation type not given)
* D-Glucose/D-Glucoside is linked to BLA55_01085 [ptsG] (relation type not given)
* BLA55_01085 [ptsG] is linked to D-Glucose 6-phosphate (relation type not given)
* Arbutin/Salicin/Cellobiose is linked to BLA55_01065 [crr]/BLA55_02370 [crr] (relation type not given)
* BLA55_01065 [crr]/BLA55_02370 [crr] is linked to Arbutin 6-phosphate/Salicin 6-phosphate/6-Phospho-beta-D-glucosyl-(1,4)-D-glucose (relation type not given)
* N-Acetyl-D-galactosamine is linked to the complex of BLA55_00210 [agaV] + BLA55_00220 [agaE] (relation type not given)
* The complex of BLA55_00210 [agaV] + BLA55_00220 [agaE] is linked to N-Acetyl-D-galactosamine 6-phosphate (relation type not given)
* alpha,alpha-Trehalose is linked to BLA55_01065 [crr]/BLA55_02370 [crr] (relation type not given)
* BLA55_01065 [crr]/BLA55_02370 [crr] is linked to alpha,alpha'-Trehalose 6-phosphate (relation type not given)
* N-Acetylmuramate is linked to BLA55_01065 [crr]/BLA55_02370 [crr] (relation type not given)
* BLA55_01065 [crr]/BLA55_02370 [crr] is linked to N-Acetylmuramic acid 6-phosphate (relation type not given)

Genes
* BLA55_00210: PTS sorbose transporter subunit IID [K02745; EC 2.7.1.-]
* BLA55_00220: PTS mannose transporter subunit IIA [K02747]
* BLA55_01065: hypothetical protein [K02777; EC 2.7.1.-]
* BLA55_02370: hypothetical protein [K02777; EC 2.7.1.-]
* BLA55_01685: hypothetical protein [K02791; EC 2.7.1.199, 2.7.1.208]
* BLA55_01085: PTS sugar transporter subunit IIABC [K20118; EC 2.7.1.199]
